One subsystem of EMBL GEMs Acidaminococcus timonensis Marseille P2764, a genome-scale metabolic model of Acidaminococcus timonensis Marseille P2764: 7 reactions and 5 genes.
The model file names no subsystems; reactions are grouped by the subsystem or pathway that their identifiers have in BiGG, VMH, KEGG or MetaCyc, so a group may be only a fragment of its pathway.

- L-Arabinose + H+ + NADPH ⇌ NADP+ + L Arabinitol in the cytosol. Arabinose reductase (EC 1.1.1.2, 1.1.1.21), encoded by BQ5462_RS02485.
- D Galactarate → H2O + 5 Dehydro 4 deoxy D glucarate in the cytosol. Galactarate dehydratase (EC 4.2.1.42), encoded by garD.
- 5 Dehydro 4 deoxy D glucarate → Pyruvate + 2 Hydroxy 3 oxopropanoate in the cytosol. 5 dehydro 4 deoxyglucarate aldolase (EC 4.1.2.20), no gene assigned.
- (R)-Glycerate + NAD+ ⇌ H+ + NADH + 2 Hydroxy 3 oxopropanoate in the cytosol. 2 hydroxy 3 oxopropionate reductase  NAD (EC 1.1.1, 1.1.1.60), encoded by BQ5462_RS02975.
- D-Glucarate → H2O + 5 Dehydro 4 deoxy D glucarate in the cytosol. Glucarate dehydratase (EC 4.2.1.40), encoded by BQ5462_RS01440.
- 2 Glyoxylate + H+ → CO2 + 2 Hydroxy 3 oxopropanoate in the cytosol. Glyoxalate carboligase (EC 4.1.1.47), no gene assigned.
- H+ + L-tartrate → CO2 + (R)-Glycerate in the cytosol. Tartrate decarboxylase (EC 4.1.1.73), encoded by BQ5462_RS02260.

Subsystem: Carbohydrates and related molecules